Organism: Brassica napus
Source: MapMan bin assignment (PLAZA 5.0)

Genes assigned to this bin (69):
A01p16280, A01p25240, A01p37630, A01p39050, A02p01710, A02p11220, A02p35730, A02p42500, A02p42510, A03p05850, A03p16590, A03p21860, A03p29250, A03p39910, A03p49460, A03p55680, A04p13180, A05p34690, A05p40940, A06p17500, A06p18970, A06p27840, A06p29600, A06p34570, A06p40710,
A07p13500, A08p12040, A08p21310, A08p28950, A09p06840, A09p07870, A09p28300, A10p08210, A10p10690, A10p25050, C01p20300, C01p31540, C01p47660, C01p49680, C02p05920, C02p17690, C02p18590, C02p30040, C02p54600, C02p62430, C02p62440, C03p06910, C03p19520, C03p25930, C03p35240,
C03p48380, C03p63890, C03p66090, C04p46930, C05p20330, C05p52490, C05p60050, C07p37220, C07p43920, C07p47510, C07p53920, C08p20830, C08p23720, C09p07560, C09p08870, C09p35880, C09p39460, C09p42980, C09p63940

MapMan bin: Solute transport > carrier-mediated transport > TOC superfamily > sugar efflux transporter (SWEET)
Identifier: 24.2.6.1
Parent bin: Solute transport > carrier-mediated transport > TOC superfamily
